Amino acid metabolism > degradation > cysteine > mercaptopyruvate sulfurtransferase
Brassica napus, MapMan bin assignment (PLAZA 5.0)

Identifier: 4.2.6.1
Parent bin: Amino acid metabolism > degradation > cysteine

Genes assigned to this bin (10):
- A02p22680
- A06p12380
- A07p27230
- A07p44350
- C01p17180
- C02p36310
- C03p82980
- C05p14650
- C06p30000
- C06p53140
